FAD biosynthesis in Streptosporangium canum

Class: Cofactor biosynthesis. Proteins placed by automatic annotation (unreviewed entries).

Sub-pathway: FAD from FMN
Step 1 of 1: FAD synthase (EC 2.7.7.2); riboflavin kinase (EC 2.7.1.26). Genes: SAMN05216275_112171 (A0A1I3U942)
  FMN + ATP + H(+) = FAD + diphosphate [RHEA:17237]
  riboflavin + ATP = FMN + ADP + H(+) [RHEA:14357]
